# Fatty acid biosynthesis - Acinetobacter venetianus
KEGG pathway avz00061
Organism: Acinetobacter venetianus (Prokaryotes > Bacteria > other Gammaproteobacteria > Acinetobacter)
Genes are placed on KEGG's reference pathway by orthology. The organism may not use every step.
Only part of this genome's gene assignments is listed here.
Class: Metabolism > Lipid metabolism

## Fatty acid biosynthesis, elongation (module M00083, complete in this genome)
(1) Acetyl-[acyl-carrier protein] + Malonyl-[acyl-carrier protein] => Acetoacetyl-[acp]. Reaction R04355.
(2) Acetoacetyl-[acp] <=> (3R)-3-Hydroxybutanoyl-[acyl-carrier protein]. (3R)-3-Hydroxybutanoyl-[acyl-carrier protein] + NADP+ <=> Acetoacetyl-[acp] + NADPH + H+ (R04533, EC 1.1.1.100). Catalysed by 3-oxoacyl-[acyl-carrier protein] reductase: HWI77_06480, fabG (HWI77_12945).
(3) (3R)-3-Hydroxybutanoyl-[acyl-carrier protein] <=> But-2-enoyl-[acyl-carrier protein]. (3R)-3-Hydroxybutanoyl-[acyl-carrier protein] <=> But-2-enoyl-[acyl-carrier protein] + H2O (R04428, EC 4.2.1.59). Catalysed by 3-hydroxyacyl-[acyl-carrier-protein] dehydratase: fabZ (HWI77_07625).
(4) But-2-enoyl-[acyl-carrier protein] <=> Butyryl-[acp]. Butyryl-[acp] + NAD+ <=> But-2-enoyl-[acyl-carrier protein] + NADH + H+ (R04429, EC 1.3.1.9). Catalysed by enoyl-[acyl-carrier protein] reductase I: HWI77_14305. Alternatively: Butyryl-[acp] + NADP+ <=> But-2-enoyl-[acyl-carrier protein] + NADPH + H+ (R04430, EC 1.3.1.10). Catalysed by enoyl-[acyl-carrier protein] reductase I: HWI77_14305.
(5) Butyryl-[acp] + Malonyl-[acyl-carrier protein] => 3-Oxohexanoyl-[acp]. Reaction R04952.
(6) 3-Oxohexanoyl-[acp] <=> (3R)-3-Hydroxyhexanoyl-[acyl-carrier protein]. (3R)-3-Hydroxyhexanoyl-[acyl-carrier protein] + NADP+ <=> 3-Oxohexanoyl-[acp] + NADPH + H+ (R04953, EC 1.1.1.100). Catalysed by 3-oxoacyl-[acyl-carrier protein] reductase: HWI77_06480, fabG.
(7) (3R)-3-Hydroxyhexanoyl-[acyl-carrier protein] <=> trans-Hex-2-enoyl-[acp]. (3R)-3-Hydroxyhexanoyl-[acyl-carrier protein] <=> trans-Hex-2-enoyl-[acp] + H2O (R04954, EC 4.2.1.59). Catalysed by 3-hydroxyacyl-[acyl-carrier-protein] dehydratase: fabZ.
(8) trans-Hex-2-enoyl-[acp] <=> Hexanoyl-[acp]. Hexanoyl-[acp] + NAD+ <=> trans-Hex-2-enoyl-[acp] + NADH + H+ (R04955, EC 1.3.1.9). Catalysed by enoyl-[acyl-carrier protein] reductase I: HWI77_14305. Alternatively: Hexanoyl-[acp] + NADP+ <=> trans-Hex-2-enoyl-[acp] + NADPH + H+ (R04956, EC 1.3.1.10). Catalysed by enoyl-[acyl-carrier protein] reductase I: HWI77_14305.
(9) Hexanoyl-[acp] + Malonyl-[acyl-carrier protein] => 3-Oxooctanoyl-[acp]. Reaction R04957.
(10) 3-Oxooctanoyl-[acp] <=> (3R)-3-Hydroxyoctanoyl-[acyl-carrier protein]. (3R)-3-Hydroxyoctanoyl-[acyl-carrier protein] + NADP+ <=> 3-Oxooctanoyl-[acp] + NADPH + H+ (R04536, EC 1.1.1.100). Catalysed by 3-oxoacyl-[acyl-carrier protein] reductase: HWI77_06480, fabG.
(11) (3R)-3-Hydroxyoctanoyl-[acyl-carrier protein] <=> trans-Oct-2-enoyl-[acp]. (3R)-3-Hydroxyoctanoyl-[acyl-carrier protein] <=> trans-Oct-2-enoyl-[acp] + H2O (R04537, EC 4.2.1.59). Catalysed by 3-hydroxyacyl-[acyl-carrier-protein] dehydratase: fabZ.
(12) trans-Oct-2-enoyl-[acp] <=> Octanoyl-[acp]. Octanoyl-[acp] + NAD+ <=> trans-Oct-2-enoyl-[acp] + NADH + H+ (R04958, EC 1.3.1.9). Catalysed by enoyl-[acyl-carrier protein] reductase I: HWI77_14305. Alternatively: Octanoyl-[acp] + NADP+ <=> trans-Oct-2-enoyl-[acp] + NADPH + H+ (R04959, EC 1.3.1.10). Catalysed by enoyl-[acyl-carrier protein] reductase I: HWI77_14305.
(13) Octanoyl-[acp] + Malonyl-[acyl-carrier protein] => 3-Oxodecanoyl-[acp]. Reaction R04960.
(14) 3-Oxodecanoyl-[acp] <=> (3R)-3-Hydroxydecanoyl-[acyl-carrier protein]. (3R)-3-Hydroxydecanoyl-[acyl-carrier protein] + NADP+ <=> 3-Oxodecanoyl-[acp] + NADPH (R04534, EC 1.1.1.100). Catalysed by 3-oxoacyl-[acyl-carrier protein] reductase: HWI77_06480, fabG.
(15) (3R)-3-Hydroxydecanoyl-[acyl-carrier protein] <=> trans-Dec-2-enoyl-[acp]. (3R)-3-Hydroxydecanoyl-[acyl-carrier protein] <=> trans-Dec-2-enoyl-[acp] + H2O (R04535, EC 4.2.1.59). Catalysed by 3-hydroxyacyl-[acyl-carrier-protein] dehydratase: fabZ.
(16) trans-Dec-2-enoyl-[acp] <=> Decanoyl-[acp]. Decanoyl-[acp] + NAD+ <=> trans-Dec-2-enoyl-[acp] + NADH + H+ (R04961, EC 1.3.1.9). Catalysed by enoyl-[acyl-carrier protein] reductase I: HWI77_14305. Alternatively: Decanoyl-[acp] + NADP+ <=> trans-Dec-2-enoyl-[acp] + NADPH + H+ (R04962, EC 1.3.1.10). Catalysed by enoyl-[acyl-carrier protein] reductase I: HWI77_14305.
(17) Decanoyl-[acp] + Malonyl-[acyl-carrier protein] => 3-Oxododecanoyl-[acp]. Reaction R04963.
(18) 3-Oxododecanoyl-[acp] <=> (3R)-3-Hydroxydodecanoyl-[acyl-carrier protein]. (3R)-3-Hydroxydodecanoyl-[acyl-carrier protein] + NADP+ <=> 3-Oxododecanoyl-[acp] + NADPH + H+ (R04964, EC 1.1.1.100). Catalysed by 3-oxoacyl-[acyl-carrier protein] reductase: HWI77_06480, fabG.
(19) (3R)-3-Hydroxydodecanoyl-[acyl-carrier protein] <=> trans-Dodec-2-enoyl-[acp]. (3R)-3-Hydroxydodecanoyl-[acyl-carrier protein] <=> trans-Dodec-2-enoyl-[acp] + H2O (R04965, EC 4.2.1.59). Catalysed by 3-hydroxyacyl-[acyl-carrier-protein] dehydratase: fabZ.
(20) trans-Dodec-2-enoyl-[acp] <=> Dodecanoyl-[acyl-carrier protein]. Dodecanoyl-[acyl-carrier protein] + NAD+ <=> trans-Dodec-2-enoyl-[acp] + NADH + H+ (R04724, EC 1.3.1.9). Catalysed by enoyl-[acyl-carrier protein] reductase I: HWI77_14305. Alternatively: Dodecanoyl-[acyl-carrier protein] + NADP+ <=> trans-Dodec-2-enoyl-[acp] + NADPH + H+ (R04725, EC 1.3.1.10). Catalysed by enoyl-[acyl-carrier protein] reductase I: HWI77_14305.
(21) Dodecanoyl-[acyl-carrier protein] + Malonyl-[acyl-carrier protein] => 3-Oxotetradecanoyl-[acp]. Reaction R04726.
(22) 3-Oxotetradecanoyl-[acp] <=> (3R)-3-Hydroxytetradecanoyl-[acyl-carrier protein]. (3R)-3-Hydroxytetradecanoyl-[acyl-carrier protein] + NADP+ <=> 3-Oxotetradecanoyl-[acp] + NADPH + H+ (R04566, EC 1.1.1.100). Catalysed by 3-oxoacyl-[acyl-carrier protein] reductase: HWI77_06480, fabG.
(23) (3R)-3-Hydroxytetradecanoyl-[acyl-carrier protein] <=> trans-Tetradec-2-enoyl-[acp]. (3R)-3-Hydroxytetradecanoyl-[acyl-carrier protein] <=> trans-Tetradec-2-enoyl-[acp] + H2O (R04568, EC 4.2.1.59). Catalysed by 3-hydroxyacyl-[acyl-carrier-protein] dehydratase: fabZ.
(24) trans-Tetradec-2-enoyl-[acp] <=> Tetradecanoyl-[acp]. Tetradecanoyl-[acp] + NAD+ <=> trans-Tetradec-2-enoyl-[acp] + NADH + H+ (R04966, EC 1.3.1.9). Catalysed by enoyl-[acyl-carrier protein] reductase I: HWI77_14305. Alternatively: Tetradecanoyl-[acp] + NADP+ <=> trans-Tetradec-2-enoyl-[acp] + NADPH + H+ (R04967, EC 1.3.1.10). Catalysed by enoyl-[acyl-carrier protein] reductase I: HWI77_14305.
(25) Tetradecanoyl-[acp] + Malonyl-[acyl-carrier protein] => 3-Oxohexadecanoyl-[acp]. Reaction R04968.
(26) 3-Oxohexadecanoyl-[acp] <=> (3R)-3-Hydroxypalmitoyl-[acyl-carrier protein]. (3R)-3-Hydroxypalmitoyl-[acyl-carrier protein] + NADP+ <=> 3-Oxohexadecanoyl-[acp] + NADPH + H+ (R04543, EC 1.1.1.100). Catalysed by 3-oxoacyl-[acyl-carrier protein] reductase: HWI77_06480, fabG.
(27) (3R)-3-Hydroxypalmitoyl-[acyl-carrier protein] <=> trans-Hexadec-2-enoyl-[acp]. (3R)-3-Hydroxypalmitoyl-[acyl-carrier protein] <=> trans-Hexadec-2-enoyl-[acp] + H2O (R04544, EC 4.2.1.59). Catalysed by 3-hydroxyacyl-[acyl-carrier-protein] dehydratase: fabZ.
(28) trans-Hexadec-2-enoyl-[acp] <=> Hexadecanoyl-[acp]. Hexadecanoyl-[acp] + NAD+ <=> trans-Hexadec-2-enoyl-[acp] + NADH + H+ (R04969, EC 1.3.1.9). Catalysed by enoyl-[acyl-carrier protein] reductase I: HWI77_14305. Alternatively: Hexadecanoyl-[acp] + NADP+ <=> trans-Hexadec-2-enoyl-[acp] + NADPH + H+ (R04970, EC 1.3.1.10). Catalysed by enoyl-[acyl-carrier protein] reductase I: HWI77_14305.

## Further reactions
Acetyl-CoA <=> Malonyl-CoA. ATP + Acetyl-CoA + HCO3- <=> ADP + Orthophosphate + Malonyl-CoA (R00742, EC 6.4.1.2). Catalysed by acetyl-CoA carboxylase, biotin carboxylase subunit: accC (HWI77_07395); acetyl-CoA carboxylase carboxyl transferase subunit beta: HWI77_03070; acetyl-CoA carboxylase biotin carboxyl carrier protein: accB (HWI77_07400); acetyl-CoA/propionyl-CoA/long-chain acyl-CoA carboxylase, biotin carboxylase, biotin carboxyl carrier protein: HWI77_09685.
Malonyl-CoA => Malonyl-[acyl-carrier protein]. Malonyl-CoA + Acyl-carrier protein <=> CoA + Malonyl-[acyl-carrier protein] (R01626, EC 2.3.1.39). Catalysed by [acyl-carrier-protein] S-malonyltransferase: fabD (HWI77_12950).
Hexadecanoic acid => Palmitoyl-CoA. ATP + Hexadecanoic acid + CoA <=> AMP + Palmitoyl-CoA + Diphosphate (R01280, EC 6.2.1.3). Catalysed by long-chain-fatty-acid---CoA ligase: HWI77_15870.
3-Oxoacyl-[acyl-carrier protein] <=> (3R)-3-Hydroxyacyl-[acyl-carrier protein]. (3R)-3-Hydroxyacyl-[acyl-carrier protein] + NADP+ <=> 3-Oxoacyl-[acyl-carrier protein] + NADPH + H+ (R02767, EC 1.1.1.100). Catalysed by 3-oxoacyl-[acyl-carrier protein] reductase: HWI77_06480, fabG.
(3R)-3-Hydroxyacyl-[acyl-carrier protein] <=> trans-2,3-Dehydroacyl-[acyl-carrier protein]. (3R)-3-Hydroxyacyl-[acyl-carrier protein] <=> trans-2,3-Dehydroacyl-[acyl-carrier protein] + H2O (R10208, EC 4.2.1.59). Catalysed by 3-hydroxyacyl-[acyl-carrier-protein] dehydratase: fabZ.
trans-2,3-Dehydroacyl-[acyl-carrier protein] <=> Acyl-[acyl-carrier protein]. Acyl-[acyl-carrier protein] + NAD+ <=> trans-2,3-Dehydroacyl-[acyl-carrier protein] + NADH + H+ (R01403, EC 1.3.1.9). Catalysed by enoyl-[acyl-carrier protein] reductase I: HWI77_14305.
trans-2,3-Dehydroacyl-[acyl-carrier protein] <=> Acyl-[acyl-carrier protein]. Acyl-[acyl-carrier protein] + NADP+ <=> trans-2,3-Dehydroacyl-[acyl-carrier protein] + NADPH + H+ (R01404, EC 1.3.1.10). Catalysed by enoyl-[acyl-carrier protein] reductase I: HWI77_14305.
3-Oxostearoyl-[acp] <=> (3R)-3-Hydroxyoctadecanoyl-[acyl-carrier protein]. 3-Oxostearoyl-[acp] + NADPH + H+ <=> (3R)-3-Hydroxyoctadecanoyl-[acyl-carrier protein] + NADP+ (R07763, EC 1.1.1.100). Catalysed by 3-oxoacyl-[acyl-carrier protein] reductase: HWI77_06480, fabG.
(3R)-3-Hydroxyoctadecanoyl-[acyl-carrier protein] <=> (2E)-Octadecenoyl-[acp]. (3R)-3-Hydroxyoctadecanoyl-[acyl-carrier protein] <=> (2E)-Octadecenoyl-[acp] + H2O (R07764, EC 2.3.1.-, 4.2.1.-). Catalysed by 3-hydroxyacyl-[acyl-carrier-protein] dehydratase: fabZ.
(2E)-Octadecenoyl-[acp] <=> Octadecanoyl-[acyl-carrier protein]. (2E)-Octadecenoyl-[acp] + NADH + H+ <=> Octadecanoyl-[acyl-carrier protein] + NAD+ (R07765, EC 1.3.1.9). Catalysed by enoyl-[acyl-carrier protein] reductase I: HWI77_14305.
Long-chain fatty acid => Long-chain acyl-CoA. ATP + Long-chain fatty acid + CoA <=> AMP + Diphosphate + Long-chain acyl-CoA (R00390, EC 6.2.1.3). Catalysed by long-chain-fatty-acid---CoA ligase: HWI77_15870.

## Modules complete in this genome
beta-Oxidation, acyl-CoA synthesis (M00086)
Fatty acid biosynthesis, elongation (M00083)
